Organism: Hyunsoonleella flava. Proteins placed by automatic annotation (unreviewed entries).

Sub-pathway: 2-amino-4-hydroxy-6-hydroxymethyl-7,8-dihydropteridine diphosphate from 7,8-dihydroneopterin triphosphate
Step 3 of 4: dihydroneopterin aldolase (EC 4.1.2.25). Genes: folB (EYD45_08560, A0A4Q9FGG8)
  7,8-dihydroneopterin = 6-hydroxymethyl-7,8-dihydropterin + glycolaldehyde [RHEA:10540]

Sub-pathway: 7,8-dihydrofolate from 2-amino-4-hydroxy-6-hydroxymethyl-7,8-dihydropteridine diphosphate and 4-aminobenzoate
Step 1 of 2: dihydropteroate synthase (EC 2.5.1.15). Genes: folP (EYD45_14285, A0A4Q9FDC2)
  (7,8-dihydropterin-6-yl)methyl diphosphate + 4-aminobenzoate = 7,8-dihydropteroate + diphosphate [RHEA:19949]

Not placed at a step:
Other members. Genes: folK (EYD45_11820, A0A4Q9FHF4), EYD45_11725 (A0A4Q9FI60)

Pathway: tetrahydrofolate biosynthesis (cofactor biosynthesis) in Hyunsoonleella flava.
